L-lysine degradation via saccharopine pathway in Flagellimonas chongwuensis

Class: Amino-acid degradation. Proteins placed by automatic annotation (unreviewed entries).

Sub-pathway: glutaryl-CoA from L-lysine
Step 6 of 6: dihydrolipoyllysine-residue succinyltransferase (EC 2.3.1.61). Genes: odhB (GUA46_06305, A0A850NFB0)
  N(6)-[(R)-dihydrolipoyl]-L-lysyl-[protein] + succinyl-CoA = N(6)-[(R)-S(8)-succinyldihydrolipoyl]-L-lysyl-[protein] + CoA [RHEA:15213]
